Tryptophan catabolism

Organism: Bos taurus
Source: Reactome R-BTA-71240; GO: L-tryptophan catabolic process (GO:0006569)

Inferred computationally, by protein orthology, from the curated human pathway; names of forms and residue numbers follow that pathway's proteins.

PMID: 1772073

Part of: Amino acid and derivative metabolism

Steps, following the curated links (steps without a link are placed after those that make their inputs):

1. kynurenine + O2 + NADPH + H+ => 3-hydroxykynurenine + NADP+ + H2O
NADPH + O2 + L-KYN + H+ => H2O + 3HKYN + NADP+
Takes place in: cytosol
Catalyst: KMO [mitochondrial outer membrane], kynurenine 3-monooxygenase activity (EC 1.14.13.9)
Where:
  L-KYN = L-kynurenine zwitterion
  3HKYN = 3-hydroxy-L-kynurenine zwitterion
PMID: 10672018, 4291901
Next: step 2, step 4

2. 3-hydroxykynurenine + H2O => 3-hydroxyanthranilate + alanine + H+
H2O + 3HKYN => 3HAA + L-Ala + H+
Takes place in: cytosol
Catalyst: KYNU dimer, kynureninase activity (EC 3.7.1.3)
Where:
  3HAA = 3-hydroxyanthranilate
  L-Ala = L-alanine zwitterion
  KYNU dimer = complex of 2 PXLP-KYNU
  PXLP-KYNU: with N6-pyridoxal phosphate-L-lysine at 276
PMID: 9180257
Next: step 3

3. 3-hydroxyanthranilate + O2 => 2-amino-3-carboxymuconate semialdehyde
O2 + 3HAA => ACS
Takes place in: cytosol
Catalyst: HAAO, 3-hydroxyanthranilate 3,4-dioxygenase activity (EC 1.13.11.6)
Where:
  ACS = cis,cis-2-ammonio-3-(3-oxoprop-1-enyl)but-2-enedioate(1-)
  HAAO (as a complex) = complex of HAAO, Fe2+
PMID: 7514594

4. AADAT transaminates 3HKYN to xanthurenate
glyoxylate + 3HKYN => H2O + L-glycine + xanthurenate
Takes place in: cytosol
Catalyst: AADAT dimer, transaminase activity (EC 2.6.1)
Where:
  L-glycine = glycine zwitterion
  AADAT dimer = complex of 2 PXLP-AADAT
  PXLP-AADAT: with N6-pyridoxal phosphate-L-lysine at 263
PMID: 18620547, 15880762, 29031603

5. L-valine(in) = L-valine(out)
ligands of SLC7A5 [extracellular region] => ligands of SLC7A5 [cytosol]
Catalyst: SLC7A5:SLC3A2 [plasma membrane], L-amino acid transmembrane transporter activity
Where:
  ligands of SLC7A5 = any of L-His, L-Ile, L-Leu, L-Met, L-Phe, L-Trp, L-Tyr, L-Val, L-Ala
  L-His = L-histidine zwitterion
  L-Ile = L-isoleucine zwitterion
  L-Leu = L-leucine zwitterion
  L-Met = L-methionine zwitterion
  L-Phe = L-phenylalanine zwitterion
  L-Trp = L-tryptophan zwitterion
  L-Tyr = L-tyrosine zwitterion
  L-Val = L-valine zwitterion
  SLC7A5:SLC3A2 = complex of SLC3A2, SLC7A5
PMID: 18262359, 10391915, 10049700
Next: step 7, step 9, step 8

6. L-tryptophan(in) = L-tryptophan(out)
L-Trp [extracellular region] => L-Trp [cytosol]
Catalyst: SLC36A4 [plasma membrane], L-tryptophan transmembrane transporter activity
PMID: 23478338, 21097500
Next: step 7, step 9, step 8

7. TDO tetramer dioxygenates L-Trp to NFK
L-Trp + O2 => NFK
Takes place in: cytosol
Catalyst: TDO2 tetramer, L-tryptophan 2,3-dioxygenase activity (EC 1.13.11.11)
Where:
  NFK = N-formyl-L-kynurenine zwitterion
  TDO2 tetramer = complex of 4 TDO2, 2 ferroheme
  ferroheme = ferroheme b(2-)
PMID: 8666386, 11469796, 1907934

8. IDO1 dioxygenates L-Trp to NFK
L-Trp + O2 => NFK
Takes place in: cytosol
Catalyst: IDO1, L-tryptophan 2,3-dioxygenase activity (EC 1.13.11.11)
Where:
  IDO1 = complex of ferroheme, A0A3Q1LFW8
PMID: 26687, 16477023, 1907934

9. IDO2 dioxygenates L-Trp to NFK
L-Trp + O2 => NFK
Takes place in: cytosol
Catalyst: IDO2, L-tryptophan 2,3-dioxygenase activity (EC 1.13.11.11)
Where:
  IDO2 (as a complex) = complex of ferroheme, IDO2
PMID: 17671174

10. PXLP-KYAT1 dimer transaminates L-KYN to KYNA
2OG + L-KYN => H2O + L-Glu + KYNA
Takes place in: cytosol
Catalyst: PXLP-KYAT1 dimer, L-kynurenine:2-oxoglutarate transaminase activity (EC 2.6.1.7)
Inhibitors (-): L-Phe | I3LACT, I3PROPA
Where:
  2OG = 2-oxoglutarate(2-)
  L-Glu = L-glutamate(1-)
  KYNA = kynurenate
  PXLP-KYAT1 dimer = complex of 2 PXLP-K247-KYAT1 homologue F6Q816
  PXLP-K247-KYAT1 homologue F6Q816: with N6-pyridoxal phosphate-L-lysine at 247
  I3LACT, I3PROPA = any of I3LACT, I3PROPA
  I3LACT = (R)-indole-3-lactic acid
  I3PROPA = 3-(1H-indol-3-yl)propanoic acid
PMID: 8294935, 7883047, 13069505, 15364907, 19338303

11. kynurenine + 2-oxoglutarate => 4-(2-aminophenyl)-2,4-dioxobutanoic acid + glutamate
L-KYN + 2OG => APDBA + L-Glu
Takes place in: mitochondrial matrix
Catalyst: AADAT dimer, L-kynurenine:2-oxoglutarate transaminase activity (EC 2.6.1.7)
Where:
  APDBA = 4-(2-aminophenyl)-2,4-dioxobutanoate
PMID: 13069505, 18056995

Participating genes (11): A0A3Q1LFW8, AADAT, F6Q816, HAAO, IDO2, KMO, KYNU, SLC36A4, SLC3A2, SLC7A5, TDO2